# Xylene degradation - Tessaracoccus palaemonis
KEGG pathway tej00622
Organism: Tessaracoccus palaemonis (Prokaryotes > Bacteria > Actinomycetota > Tessaracoccus)
Derived from the reference map by orthology, which does not show that the pathway is active here.
Only part of this genome's gene assignments is listed here.
Class: Metabolism > Xenobiotics biodegradation and metabolism

## Reactions
  4-Methylcatechol => 2-Hydroxy-5-methyl-cis,cis-muconic semialdehyde. 4-Methylcatechol + Oxygen <=> 2-Hydroxy-5-methyl-cis,cis-muconic semialdehyde (R05295, EC 1.13.11.2). Catalysed by catechol 2,3-dioxygenase: KDB89_12800.
  2,3-Dihydroxytoluene => 2-Hydroxy-6-keto-2,4-heptadienoate. 2,3-Dihydroxytoluene + Oxygen <=> 2-Hydroxy-6-keto-2,4-heptadienoate (R04089, EC 1.13.11.2). Catalysed by catechol 2,3-dioxygenase: KDB89_12800.
